CDP-diacylglycerol biosynthesis in Abrus precatorius

Class: Phospholipid metabolism. Proteins placed by automatic annotation (unreviewed entries).

Sub-pathway: CDP-diacylglycerol from sn-glycerol 3-phosphate
Step 1 of 3: glycerol-3-phosphate 1-O-acyltransferase (EC 2.3.1.15). Genes: LOC113868398 (A0A8B8LTK5)
  sn-glycerol 3-phosphate + an acyl-CoA = a 1-acyl-sn-glycero-3-phosphate + CoA [RHEA:15325]
Step 2 of 3: 1-acylglycerol-3-phosphate O-acyltransferase (EC 2.3.1.51). Genes: LOC113846388 (A0A8B8JG01), LOC113855975 (A0A8B8KHW9), LOC113863557 (A0A8B8LCH8), LOC113865420 (A0A8B8LH99), LOC113872273 (A0A8B8MCD3)
  a 1-acyl-sn-glycero-3-phosphate + an acyl-CoA = a 1,2-diacyl-sn-glycero-3-phosphate + CoA [RHEA:19709]
Step 3 of 3: phosphatidate cytidylyltransferase (EC 2.7.7.41). Genes: LOC113846158 (A0A8B8JEN1), LOC113849203 (A0A8B8JTB1), LOC113873722 (A0A8B8MIR5)
  a 1,2-diacyl-sn-glycero-3-phosphate + CTP + H(+) = a CDP-1,2-diacyl-sn-glycerol + diphosphate [RHEA:16229]

Not placed at a step:
Other members. Genes: LOC113858721 (A0A8B8KXU6)
